# RNA biosynthesis > RNA polymerase II-dependent transcription > transcription initiation > SNAP snRNA transcription factor complex > component SNAPC3/SRD2

Organism: Lolium perenne
Source: MapMan bin assignment (PLAZA 5.0)

Genes assigned to this bin (2):
- V3.Lp_chr3_0G22320
- V3.Lp_chr5_0G16648

Identifier: 15.3.3.7.2
Parent bin: RNA biosynthesis > RNA polymerase II-dependent transcription > transcription initiation > SNAP snRNA transcription factor complex
